Organism: Microbacterium radiodurans. Proteins placed by automatic annotation (unreviewed entries).

Sub-pathway: 1-deoxy-D-xylulose 5-phosphate from D-glyceraldehyde 3-phosphate and pyruvate
Step 1 of 1: 1-deoxy-D-xylulose-5-phosphate synthase (EC 2.2.1.7). Genes: dxs (F6B42_08740, A0A5J5IT61)
  D-glyceraldehyde 3-phosphate + pyruvate + H(+) = 1-deoxy-D-xylulose 5-phosphate + CO2 [RHEA:12605]

Pathway: 1-deoxy-D-xylulose 5-phosphate biosynthesis (metabolic intermediate biosynthesis) in Microbacterium radiodurans.
